# Valine, leucine and isoleucine degradation - Proteiniclasticum sp. QWL-01
KEGG pathway proq00280
Organism: Proteiniclasticum sp. QWL-01 (Prokaryotes > Bacteria > Clostridia > Proteiniclasticum)
Projected from a reference pathway through KEGG orthologs, so not all of it need apply to this organism.
Only part of this genome's gene assignments is listed here.
Class: Metabolism > Amino acid metabolism

## Reactions
- Enzyme N6-(dihydrolipoyl)lysine => Enzyme N6-(lipoyl)lysine. Enzyme N6-(dihydrolipoyl)lysine + NAD+ <=> Enzyme N6-(lipoyl)lysine + NADH + H+ (R07618, EC 1.8.1.4). Catalysed by dihydrolipoyl dehydrogenase: lpdA (P6M73_11645).
- (S)-2-Methylbutanoyl-CoA => 2-Methylbut-2-enoyl-CoA. (S)-2-Methylbutanoyl-CoA + Acceptor <=> 2-Methylbut-2-enoyl-CoA + Reduced acceptor (R03172, EC 1.3.8.1). Catalysed by butyryl-CoA dehydrogenase: P6M73_04560.
- Acetyl-CoA <=> Acetoacetyl-CoA. 2 Acetyl-CoA <=> CoA + Acetoacetyl-CoA (R00238, EC 2.3.1.9). Catalysed by acetyl-CoA C-acetyltransferase: P6M73_04555.
- 2-Methylpropanoyl-CoA => 2-Methylprop-2-enoyl-CoA. 2-Methylpropanoyl-CoA + Acceptor <=> 2-Methylprop-2-enoyl-CoA + Reduced acceptor (R02661, EC 1.3.8.1). Catalysed by butyryl-CoA dehydrogenase: P6M73_04560.
- (S)-Methylmalonate semialdehyde => Methylmalonate. (S)-Methylmalonate semialdehyde + NAD+ + H2O <=> Methylmalonate + NADH + H+ (R03869, EC 1.2.1.3). Catalysed by aldehyde dehydrogenase (NAD+): P6M73_10100.
